One subsystem of Path2Models BMID000000140464, a genome-scale metabolic model of Plasmodium knowlesi (strain H): 4 reactions and 4 genes.
The model assigns no subsystems; reactions are grouped by the KEGG pathway of their KEGG reaction, so a group may be only a fragment of its pathway. Arrows are two-way because the pipeline did not curate directions.

- L-cysteine zwitterion + [Enzyme]-cysteine <-> L-alanine zwitterion + [Enzyme]-S-sulfanylcysteine in the intracellular. L-cysteine:[ThiI] sulfurtransferase (EC 2.8.1.7), encoded by PKNH_0211800.
- H(+) + ADP + 4-methyl-5-(2-phosphonatooxyethyl)thiazole(2-) <-> ATP + 5-(2-hydroxyethyl)-4-methylthiazole in the intracellular. ATP:4-methyl-5-(2-hydroxyethyl)-thiazole 2-phosphotransferase (EC 2.7.1.50), encoded by PKNH_1459700.
- H(+) + 2-Methyl-4-amino-5-hydroxymethylpyrimidine diphosphate + 4-methyl-5-(2-phosphonatooxyethyl)thiazole(2-) <-> diphosphate(3-) + thiamine(1+) monophosphate(2-) in the intracellular. 2-methyl-4-amino-5-hydroxymethylpyrimidine-diphosphate:4-methyl-5-(2-phosphoethyl)-thiazole 2-methyl-4-aminopyridine-5-methenyltransferase (EC 2.5.1.3), encoded by PKNH_1136000.
- H(+) + pyruvate + D-glyceraldehyde 3-phosphate <-> CO(2) + 1-deoxy-D-xylulose 5-phosphate(2-) in the intracellular. 1-Deoxy-D-xylulose-5-phosphate pyruvate-lyase (carboxylating) (EC 2.2.1.7), encoded by PKNH_1264100.

Subsystem: Thiamine metabolism